Pyruvate metabolism in Blochmannia floridanus
Subsystem of Path2Models BMID000000140346, a genome-scale metabolic model of Blochmannia floridanus. It holds 18 reactions and 27 genes.
The model assigns no subsystems; reactions are grouped by the KEGG pathway of their KEGG reaction, so a group may be only a fragment of its pathway. Arrows are two-way because the pipeline did not curate directions.

reaction | equation | compartment | EC | gene rule | PMID
Acetyl-CoA:carbon-dioxide ligase (ADP-forming) | H(+) + malonyl-CoA(5-) + ADP + phosphate ⇌ acetyl-CoA(4-) + ATP + bicarbonate | intracellular | 6.4.1.2 | Bfl287 or Bfl291 or Bfl292 or Bfl495 | -
acetyl-CoA:enzyme N6-(dihydrolipoyl)lysine S-acetyltransferase | dihydrolipoylprotein + acetyl-CoA(4-) ⇌ CoA + [Dihydrolipoyllysine-residue acetyltransferase] S-acetyldihydrolipoyllysine | intracellular | 2.3.1.12 | Bfl152 or Bfl151 or Bfl153 | -
R03270 | H(+) + [Dihydrolipoyllysine-residue acetyltransferase] S-acetyldihydrolipoyllysine + Thiamine diphosphate ⇌ 2-Hydroxyethyl-ThPP + Enzyme N6-(lipoyl)lysine | intracellular | 1.2.4.1 | Bfl153 or Bfl151 or Bfl152 | -
pyruvate:thiamin diphosphate acetaldehydetransferase (decarboxylating) | H(+) + H(+) + pyruvate + Thiamine diphosphate ⇌ CO(2) + 2-Hydroxyethyl-ThPP | intracellular | 1.2.4.1, 2.2.1.6, 4.1.1.1 | Bfl153 or Bfl592 or Bfl593 or Bfl151 or Bfl152 or MetaCyc_GHF7_153_MONOMER | -
pyruvate:ferredoxin 2-oxidoreductase (CoA-acetylating) | H(+) + CO(2) + reduced ferredoxin + acetyl-CoA(4-) ⇌ CoA + oxidized ferredoxin + pyruvate | intracellular | 1.2.7.-, 1.2.7.1 | Bfl151 or Bfl152 or Bfl153 | -
ATP:pyruvate 2-O-phosphotransferase | pyruvate + ATP ⇌ H(+) + ADP + phosphoenolpyruvate | intracellular | 2.7.1.40 | Bfl450 or Bfl533 or MetaCyc_GHF7_450_MONOMER | -
NTP:pyruvate O2-phosphotransferase | pyruvate + ribonucleoside triphosphate ⇌ ribonucleoside diphosphate + phosphoenolpyruvate | intracellular | 2.7.1.40 | Bfl450 | -
ATP:pyruvate,water phosphotransferase | H2O + pyruvate + ATP ⇌ 2 H(+) + AMP + phosphoenolpyruvate + phosphate | intracellular | 2.7.9.2 | Bfl450 | -
Acetyl-CoA:formate C-acetyltransferase | CoA + pyruvate ⇌ acetyl-CoA(4-) + formate | intracellular | 1.97.1.4, 2.3.1.54 | Bfl151 or Bfl152 or Bfl153 | -
acetyl-CoA:3-methyl-2-oxobutanoate C-acetyltransferase (thioester-hydrolysing, carboxymethyl-forming) | H2O + acetyl-CoA(4-) + 3-methyl-2-oxobutanoate ⇌ H(+) + CoA + (2S)-2-isopropylmalate(2-) | intracellular | 2.3.3.13, 4.1.3.12 | Bfl133 or MetaCyc_GHF7_133_MONOMER | -
(R)-Lactate:NAD+ oxidoreductase | H(+) + NADH(2-) + pyruvate ⇌ (R)-lactate + NAD(+) | intracellular | 1.1.1.28 | MetaCyc_GHF7_497_MONOMER | -
(R)-S-Lactoylglutathione hydrolase | H(+) + (R)-lactate + glutathione ⇌ (R)-S-lactoylglutathionate(1-) + H2O | intracellular | 3.1.2.6 | Bfl223 or MetaCyc_GHF7_223_MONOMER | -
enzyme N6-(dihydrolipoyl)lysine:NAD+ oxidoreductase | H(+) + NADH(2-) + Enzyme N6-(lipoyl)lysine ⇌ dihydrolipoylprotein + NAD(+) | intracellular | 1.8.1.4 | Bfl151 or Bfl331 or Bfl332 or Bfl152 or Bfl153 | -
(S)-malate:NAD+ oxidoreductase | H(+) + NADH(2-) + oxaloacetate ⇌ NAD(+) + (S)-malate | intracellular | 1.1.1.299, 1.1.1.37, 1.1.1.38 | - | -
(S)-malate hydro-lyase (fumarate-forming) | H2O + fumarate(2-) ⇌ (S)-malate | intracellular | 4.2.1.2 | Bfl373 or MetaCyc_GHF7_373_MONOMER | -
(S)-Malate:(acceptor) oxidoreductase | H(+) + FAD + (S)-malate ⇌ H(+) + FADH2 + oxaloacetate | intracellular | 1.1.5.4, 1.1.99.16 | Bfl529 | -
(S)-Lactate:NAD+ oxidoreductase | H(+) + NADH(2-) + pyruvate ⇌ (S)-lactate + NAD(+) | intracellular | 1.1.1.27 | - | -
Succinate:ubiquinone oxidoreductase | succinate(2-) + Ubiquinone ⇌ Ubiquinol + fumarate(2-) | intracellular | 1.3.5.1 | Bfl327 or Bfl328 or Bfl329 or Bfl330 | -

Genes: Bfl153, Bfl592, Bfl593, Bfl151, Bfl152, MetaCyc_GHF7_153_MONOMER, Bfl450, Bfl533, MetaCyc_GHF7_450_MONOMER, Bfl331, Bfl332, Bfl373, MetaCyc_GHF7_373_MONOMER, Bfl133, MetaCyc_GHF7_133_MONOMER, Bfl223, MetaCyc_GHF7_223_MONOMER, Bfl529, Bfl287, Bfl291, Bfl292, Bfl495, Bfl327, Bfl328, Bfl329, Bfl330, MetaCyc_GHF7_497_MONOMER